Malonyl-CoA biosynthesis in Talaromyces amestolkiae

Class: Lipid metabolism. Proteins placed by automatic annotation (unreviewed entries).

Sub-pathway: malonyl-CoA from acetyl-CoA
Step 1 of 1: biotin carboxylase (EC 6.3.4.14); acetyl-CoA carboxylase (EC 6.4.1.2). Genes: BHQ10_007126 (A0A364L5N7)
  N(6)-biotinyl-L-lysyl-[protein] + hydrogencarbonate + ATP = N(6)-carboxybiotinyl-L-lysyl-[protein] + ADP + phosphate + H(+) [RHEA:13501]
  hydrogencarbonate + acetyl-CoA + ATP = malonyl-CoA + ADP + phosphate + H(+) [RHEA:11308]
